Pathway: DNA replication - Prochlorococcus marinus MIT 9303
KEGG pathway pmf03030
Organism: Prochlorococcus marinus MIT 9303 (Prokaryotes > Bacteria > Cyanobacteriota > Prochlorococcus)
Genes are placed on KEGG's reference pathway by orthology. The organism may not use every step.
Class: Genetic Information Processing > Replication and repair

A complex network of interacting proteins and enzymes is required for DNA replication. Generally, DNA replication follows a multistep enzymatic pathway. At the DNA replication fork, a DNA helicase (DnaB or MCM complex) precedes the DNA synthetic machinery and unwinds the duplex parental DNA in cooperation with the SSB or RPA. On the leading strand, replication occurs continuously in a 5 to 3 direction, whereas on the lagging strand, DNA replication occurs discontinuously by synthesis and joining of short Okazaki fragments. In prokaryotes, the leading strand replication apparatus consists of a DNA polymerase (pol III core), a sliding clamp (beta), and a clamp loader (gamma delta complex). The DNA primase (DnaG) is needed to form RNA primers. Normally, during replication of the lagging-strand DNA template, an RNA primer is removed either by an RNase H or by the 5 to 3 exonuclease activity of DNA pol I, and the DNA ligase joins the Okazaki fragments. In eukaryotes, three DNA polymerases (alpha, delta, and epsilon) have been identified. DNA primase forms a permanent complex with DNA polymerase alpha. PCNA and RFC function as a clamp and a clamp loader. FEN 1 and RNase H1 remove the RNA from the Okazaki fragments and DNA ligase I joins the DNA.

Genes:
* dnaQ (P9303_19021): possible DNA polymerase III, epsilon subunit [K02342; EC 2.7.7.7]
* dnaE (P9303_15831): DNA polymerase III, alpha subunit [K02337; EC 2.7.7.7]
* dnaX (P9303_00641): DNA polymerase, gamma and tau subunits [K02343; EC 2.7.7.7]
* holB (P9303_26481): DNA polymerase III, delta prime subunit [K02341; EC 2.7.7.7]
* holA (P9303_00831): DNA polymerase III, delta subunit [K02340; EC 2.7.7.7]
* dnaN (P9303_00001): DNA polymerase III, beta chain [K02338; EC 2.7.7.7]
* dnaB (P9303_28971): DnaB replicative helicase [K02314; EC 5.6.2.3]
* dnaG (P9303_15911): CHC2 zinc finger:Toprim domain [K02316; EC 2.7.7.101]
* P9303_01781: single-stranded DNA-binding protein [K03111]
* rnhA (P9303_27831): possible ribonuclease HI [K03469; EC 3.1.26.4]
* rnhB (P9303_23711): Ribonuclease HII and HIII [K03470; EC 3.1.26.4]
* polA (P9303_08691): DNA polymerase I [K02335; EC 2.7.7.7]
* lig (P9303_29061): NAD-dependent DNA ligase [K01972; EC 6.5.1.2]
